Peptidoglycan recycling in Oricola thermophila

Class: Cell wall biogenesis. Proteins placed by automatic annotation (unreviewed entries).

Member: anhydro-N-acetylmuramic acid kinase (EC 2.7.1.170). Genes: anmK (HTY61_04690, A0A6N1VID6)
  1,6-anhydro-N-acetyl-beta-muramate + ATP + H2O = N-acetyl-D-muramate 6-phosphate + ADP + H(+) [RHEA:24952]
